Biotin biosynthesis in Sugiyamaella lignohabitans

Class: Cofactor biosynthesis. Proteins placed by automatic annotation (unreviewed entries).

Other members. Genes: BIO2 (AWJ20_2773, A0A167FDA1)
